Clusters of the STRING functional association network
Organism: Streptomyces lincolnensis
Each line gives the genes, then the name.

ANS62230.1, ANS62231.1, ANS62232.1, ANS62248.1, ANS62249.1, ANS62333.1, ANS62588.1, ANS62589.1, ANS62590.1, ANS63135.1, ANS63137.1, ANS63138.1, ANS63139.1, ANS63140.1, ANS63141.1, ANS63144.1, ANS63479.1, ANS63480.1, ANS65817.1, ANS66327.1, ANS66328.1, ANS66811.1, ANS67228.1, ANS67229.1, ANS67892.1, ANS67893.1, ANS67894.1, ANS68182.1, ANS69195.1, ANS69198.1, ANS69199.1, ANS69201.1, ANS69558.1, ANS69680.1, ANS69681.1, ANS70095.1, ANS70204.1, ANS70205.1, ANS70206.1, ANS70232.1, ANS70420.1, ANS70421.1, ANS70644.1, ANS70645.1, ANS70807.1, ANS70808.1, ANS70809.1 -> Mixed, incl. Polyketide synthase, enoylreductase domain, and NAD(P)-binding domain
ANS62248.1, ANS62249.1, ANS62333.1, ANS62588.1, ANS62589.1, ANS62590.1, ANS63135.1, ANS63137.1, ANS63138.1, ANS63139.1, ANS63140.1, ANS63141.1, ANS63144.1, ANS63479.1, ANS63480.1, ANS65817.1, ANS66327.1, ANS66328.1, ANS66811.1, ANS67228.1, ANS67229.1, ANS67892.1, ANS67893.1, ANS67894.1, ANS68182.1, ANS69195.1, ANS69198.1, ANS69199.1, ANS69201.1, ANS69558.1, ANS69680.1, ANS69681.1, ANS70095.1, ANS70204.1, ANS70205.1, ANS70206.1, ANS70232.1, ANS70420.1, ANS70421.1, ANS70644.1, ANS70645.1 -> Mixed, incl. Polyketide synthase, enoylreductase domain, and NmrA-like family
ANS62333.1, ANS63137.1, ANS63138.1, ANS63139.1, ANS63140.1, ANS63141.1, ANS63144.1, ANS63479.1, ANS63480.1, ANS65817.1, ANS66327.1, ANS66328.1, ANS66811.1, ANS67228.1, ANS67229.1, ANS69195.1, ANS69198.1, ANS69199.1, ANS69201.1, ANS69558.1, ANS69680.1, ANS69681.1, ANS70232.1, ANS70644.1, ANS70645.1 -> Mixed, incl. NmrA-like family, and Gcn5-related N-acetyltransferase
ANS62333.1, ANS63479.1, ANS63480.1, ANS65817.1, ANS66327.1, ANS66328.1, ANS66811.1, ANS67228.1, ANS67229.1, ANS69195.1, ANS69198.1, ANS69199.1, ANS69201.1, ANS69558.1, ANS69680.1, ANS69681.1, ANS70232.1, ANS70644.1, ANS70645.1 -> Mixed, incl. NmrA-like family, and Gcn5-related N-acetyltransferase
ANS62333.1, ANS63479.1, ANS63480.1, ANS66811.1, ANS67228.1, ANS67229.1, ANS69558.1, ANS69680.1, ANS69681.1, ANS70232.1 -> Mixed, incl. Gcn5-related N-acetyltransferase, and CsbD-like
ANS63479.1, ANS63480.1, ANS66811.1, ANS69558.1, ANS70232.1 -> Gcn5-related N-acetyltransferase, and CsbD-like
ANS65817.1, ANS69195.1, ANS69198.1, ANS69199.1, ANS69201.1 -> Uracil catabolic process, and Aldo/keto reductase, conserved site
ANS63137.1, ANS63138.1, ANS63139.1, ANS63140.1, ANS63141.1 -> Mixed, incl. 3-isopropylmalate dehydrogenase activity, and DoxX-like family
ANS62248.1, ANS62249.1, ANS63135.1, ANS67892.1, ANS67893.1, ANS67894.1, ANS68182.1, ANS70095.1, ANS70204.1, ANS70205.1, ANS70206.1, ANS70420.1, ANS70421.1 -> Mixed, incl. Zinc-binding dehydrogenase, and Clp, repeat (R) domain
ANS62248.1, ANS62249.1, ANS63135.1, ANS68182.1, ANS70095.1 -> Zinc-binding dehydrogenase, and HxlR-like helix-turn-helix
ANS63091.1, ANS63093.1, ANS63094.1, ANS63095.1, ANS63849.1, ANS63850.1, ANS63919.1, ANS63920.1, ANS63921.1, ANS64829.1, era, ANS65153.1, ANS65154.1, ANS65155.1, ANS65156.1, ybeY, ANS65158.1, ANS65159.1, ANS65163.1, rnz, ANS65165.1, ANS65166.1, ANS65167.1, ANS65168.1, ANS65169.1, ANS65173.1, ANS65174.1, truA, ANS70168.1, ANS70184.1, ANS70272.1, ANS70273.1, ANS70274.1, ANS70275.1 -> Mixed, incl. CNNM, transmembrane domain, and Metallo-beta-lactamase superfamily
ANS63849.1, ANS63850.1, ANS64829.1, era, ANS65153.1, ANS65154.1, ANS65155.1, ANS65156.1, ybeY, ANS65158.1, ANS65159.1, ANS65163.1, rnz, ANS65165.1, ANS65166.1, ANS65167.1, ANS65168.1, ANS65169.1, ANS65173.1, ANS65174.1, truA, ANS70168.1, ANS70272.1, ANS70273.1, ANS70274.1, ANS70275.1 -> Mixed, incl. CNNM, transmembrane domain, and Ribosome biogenesis
ANS67892.1, ANS67893.1, ANS67894.1, ANS70420.1, ANS70421.1 -> Mixed, incl. Clp, repeat (R) domain, and Uracil catabolic process
ANS63849.1, ANS63850.1, ANS64829.1, era, ANS65153.1, ANS65154.1, ANS65155.1, ANS65156.1, ybeY, ANS65158.1, ANS65159.1, truA, ANS70168.1, ANS70272.1, ANS70273.1, ANS70274.1, ANS70275.1 -> Mixed, incl. CNNM, transmembrane domain, and Ribosome biogenesis
ANS64829.1, era, ANS65153.1, ANS65154.1, ANS65155.1, ANS65156.1, ybeY, ANS65158.1, ANS65159.1, truA -> Mixed, incl. Ribosome biogenesis, and PhoH-like protein
ANS62229.1, ANS62254.1, ANS62308.1, ANS64970.1, ANS64971.1, ANS64972.1, ANS65619.1, ANS65620.1, ANS66081.1, ANS66083.1, ANS69519.1, ANS69520.1, ANS69521.1, ANS69522.1, ANS69524.1, ANS69742.1, ANS69743.1, ANS69744.1 -> Mixed, incl. NADH:flavin oxidoreductase/NADH oxidase, N-terminal, and Transcriptional regulator TetR, C-terminal, Proteobacteria type
ANS62229.1, ANS62308.1, ANS64970.1, ANS64971.1, ANS64972.1, ANS65619.1, ANS65620.1, ANS66081.1, ANS66083.1, ANS69742.1, ANS69743.1, ANS69744.1 -> Mixed, incl. NADH:flavin oxidoreductase/NADH oxidase, N-terminal, and Domain of unknown function (DUF4111)
ANS62229.1, ANS62308.1, ANS69742.1, ANS69743.1, ANS69744.1 -> Oxidoreductase Oye-like, and Alcohol dehydrogenase, zinc-type, conserved site
ANS64970.1, ANS64971.1, ANS64972.1, ANS65619.1, ANS65620.1 -> Mixed, incl. Domain of unknown function (DUF4111), and OsmC/Ohr family
ANS65154.1, ANS65155.1, ANS65156.1, ybeY, ANS65158.1 -> Mixed, incl. PhoH-like protein, and Cytidine deamination
ANS62254.1, ANS69519.1, ANS69520.1, ANS69521.1, ANS69522.1, ANS69524.1 -> Mixed, incl. Transcriptional regulator TetR, C-terminal, Proteobacteria type, and L-ascorbic acid biosynthetic process
ANS69851.1, ANS69852.1, ANS69853.1, ANS69854.1, ANS70678.1 -> Mixed, incl. Uncharacterised conserved protein UCP010256, and Quinone oxidoreductase/zeta-crystallin, conserved site
ANS62227.1, ANS62228.1, ANS62236.1, ANS62237.1, ANS62238.1, ANS62239.1, ANS62525.1, ANS62526.1, ANS62803.1, ANS62804.1, ANS62901.1, ANS62906.1, ANS62907.1, ANS62908.1, ANS62909.1, ANS62911.1, ANS62952.1, ANS63289.1, ANS63290.1, ANS64925.1, ANS65873.1, ANS65876.1, ANS65935.1, ANS65992.1, ANS66593.1, ANS66594.1, ANS66595.1, ANS66596.1, ANS69253.1, ANS69254.1, ANS69441.1, ANS69600.1, ANS69639.1, ANS70631.1, ANS70777.1, ANS70800.1, ANS70801.1, ANS70802.1, ANS70810.1, ANS70811.1, ANS70812.1 -> Alpha/beta hydrolase fold-1, and Tetracyclin repressor-like, C-terminal domain superfamily
ANS62227.1, ANS62228.1, ANS62236.1, ANS62237.1, ANS62238.1, ANS62239.1, ANS62525.1, ANS62526.1, ANS62803.1, ANS62804.1, ANS62901.1, ANS62906.1, ANS62907.1, ANS62908.1, ANS62909.1, ANS62911.1, ANS62952.1, ANS63289.1, ANS63290.1, ANS64925.1, ANS65873.1, ANS65876.1, ANS65935.1, ANS65992.1, ANS69441.1, ANS69600.1, ANS69639.1, ANS70631.1, ANS70777.1, ANS70800.1, ANS70801.1, ANS70802.1, ANS70810.1, ANS70811.1, ANS70812.1 -> Alpha/beta hydrolase fold-1, and BetI-type transcriptional repressor, C-terminal
ANS62238.1, ANS62803.1, ANS62804.1, ANS62901.1, ANS62952.1, ANS64925.1, ANS65873.1, ANS65876.1, ANS65935.1, ANS65992.1, ANS69441.1, ANS69600.1, ANS69639.1, ANS70631.1, ANS70777.1, ANS70801.1 -> Epoxide hydrolase-like, and Alpha/beta hydrolase fold-1
ANS62238.1, ANS62803.1, ANS62804.1, ANS62901.1, ANS65935.1, ANS69600.1, ANS69639.1, ANS70631.1, ANS70777.1, ANS70801.1 -> Mixed, incl. Epoxide hydrolase-like, and Peptidase S33
ANS62901.1, ANS65935.1, ANS70631.1, ANS70777.1, ANS70801.1 -> Epoxide hydrolase-like, and Serine aminopeptidase, S33
ANS62227.1, ANS62228.1, ANS62236.1, ANS62237.1, ANS62239.1, ANS62906.1, ANS62907.1, ANS62908.1, ANS62909.1, ANS62911.1, ANS70802.1 -> Mixed, incl. Quinone oxidoreductase/zeta-crystallin, conserved site, and Alpha/beta hydrolase family
ANS62907.1, ANS62908.1, ANS62909.1, ANS62911.1, ANS70802.1 -> Quinone oxidoreductase/zeta-crystallin, conserved site, and Alpha/beta hydrolase family
ANS63189.1, ANS63191.1, ANS63192.1, ANS63193.1, ANS63484.1, ANS66565.1, ANS66566.1, ANS66567.1, ANS66568.1, apeB, ANS66570.1, ANS66571.1, ANS66572.1, ANS67666.1, ANS70074.1, ANS70075.1, ANS70076.1 -> Mostly uncharacterized, incl. AAA C-terminal domain, and Tubby-like, C-terminal
ANS66565.1, ANS66566.1, ANS66567.1, ANS66568.1, apeB, ANS66570.1, ANS66571.1, ANS66572.1, ANS70074.1, ANS70075.1, ANS70076.1 -> Mostly uncharacterized, incl. Tubby-like, C-terminal, and Catechol dioxygenase activity
ANS66568.1, apeB, ANS66570.1, ANS66571.1, ANS66572.1 -> Mixed, incl. Catechol dioxygenase activity, and SseB protein N-terminal domain
ANS63189.1, ANS63191.1, ANS63192.1, ANS63193.1, ANS63484.1, ANS67666.1 -> Mixed, incl. AAA C-terminal domain, and YjbR
ANS62761.1, ANS63040.1, ANS63298.1, ANS63650.1, ANS63651.1, ANS63754.1, ANS64039.1, ANS64040.1, ANS64964.1, ANS64965.1, ANS64966.1, ANS65592.1, ANS66449.1, ANS66450.1, ANS66451.1, ANS66452.1, ANS66454.1, ANS66455.1, ANS66456.1, ANS66458.1, ANS66459.1, ANS66460.1, ANS67319.1, ANS67354.1, ANS67505.1, ANS67506.1, ANS67507.1, ANS67978.1, ANS68773.1, ANS68789.1, ANS68790.1, ANS68791.1, ANS68914.1, ANS68915.1, ANS68949.1, ANS69034.1, ANS69203.1, ANS69433.1, ANS69450.1, ANS69613.1, ANS69706.1, ANS69784.1, ANS69790.1, ANS69888.1, ANS70019.1, ANS70315.1, ANS70316.1, ANS70387.1, ANS70535.1, ANS70634.1, ANS70699.1, ANS70705.1, ANS70742.1, ANS70743.1 -> LysR, substrate-binding, and Protein tyrosine phosphatase activity
ANS62761.1, ANS63040.1, ANS63298.1, ANS63650.1, ANS63651.1, ANS63754.1, ANS64039.1, ANS64040.1, ANS64964.1, ANS64965.1, ANS64966.1, ANS65592.1, ANS67319.1, ANS67354.1, ANS67505.1, ANS67506.1, ANS67507.1, ANS68773.1, ANS68789.1, ANS68790.1, ANS68791.1, ANS68914.1, ANS68915.1, ANS68949.1, ANS69034.1, ANS69203.1, ANS69450.1, ANS69613.1, ANS69706.1, ANS69790.1, ANS69888.1, ANS70019.1, ANS70315.1, ANS70316.1, ANS70387.1, ANS70535.1, ANS70634.1, ANS70699.1, ANS70705.1, ANS70742.1, ANS70743.1 -> LysR, substrate-binding, and Efflux transmembrane transporter activity
ANS62761.1, ANS63040.1, ANS63298.1, ANS63650.1, ANS63651.1, ANS63754.1, ANS64039.1, ANS64040.1, ANS64964.1, ANS64965.1, ANS64966.1, ANS65592.1, ANS67319.1, ANS67354.1, ANS68773.1, ANS68914.1, ANS68915.1, ANS68949.1, ANS69034.1, ANS69203.1, ANS69450.1, ANS69613.1, ANS69706.1, ANS69790.1, ANS69888.1, ANS70019.1, ANS70387.1, ANS70535.1, ANS70634.1, ANS70699.1, ANS70705.1, ANS70742.1, ANS70743.1 -> LysR, substrate-binding
ANS62761.1, ANS63040.1, ANS63298.1, ANS63650.1, ANS63651.1, ANS63754.1, ANS64039.1, ANS64040.1, ANS65592.1, ANS67319.1, ANS67354.1, ANS68773.1, ANS68914.1, ANS68915.1, ANS68949.1, ANS69034.1, ANS69203.1, ANS69450.1, ANS69613.1, ANS69706.1, ANS69790.1, ANS69888.1, ANS70019.1, ANS70387.1, ANS70535.1, ANS70634.1, ANS70699.1, ANS70705.1 -> LysR, substrate-binding
ANS62761.1, ANS63040.1, ANS63298.1, ANS63754.1, ANS64039.1, ANS64040.1, ANS65592.1, ANS67319.1, ANS67354.1, ANS68773.1, ANS69034.1, ANS69203.1, ANS69450.1, ANS69706.1, ANS69790.1, ANS69888.1, ANS70019.1, ANS70387.1, ANS70535.1, ANS70634.1, ANS70699.1, ANS70705.1 -> LysR, substrate-binding
ANS62761.1, ANS63040.1, ANS63298.1, ANS63754.1, ANS65592.1, ANS67319.1, ANS68773.1, ANS69450.1, ANS69706.1, ANS69790.1, ANS69888.1, ANS70019.1, ANS70387.1, ANS70535.1, ANS70699.1, ANS70705.1 -> LysR, substrate-binding
ANS62761.1, ANS63298.1, ANS63754.1, ANS65592.1, ANS67319.1, ANS69450.1, ANS69706.1, ANS69790.1, ANS70535.1, ANS70699.1, ANS70705.1 -> LysR, substrate-binding
